Organism: Nonomuraea longispora. Proteins placed by automatic annotation (unreviewed entries).

Sub-pathway: (S)-tetrahydrodipicolinate from L-aspartate
Step 1 of 4: aspartate kinase (EC 2.7.2.4). Genes: E1267_34155 (A0A4R4MYW3)
  L-aspartate + ATP = 4-phospho-L-aspartate + ADP [RHEA:23776]
Step 3 of 4: 4-hydroxy-tetrahydrodipicolinate synthase (EC 4.3.3.7). Genes: dapA (E1267_21070, A0A4R4NC03), dapA (E1267_19550, A0A4V2XK74)
  L-aspartate 4-semialdehyde + pyruvate = (2S,4S)-4-hydroxy-2,3,4,5-tetrahydrodipicolinate + H2O + H(+) [RHEA:34171]
Step 4 of 4: 4-hydroxy-tetrahydrodipicolinate reductase (EC 1.17.1.8). Genes: dapB (E1267_21010, A0A4R4NA04)
  (S)-2,3,4,5-tetrahydrodipicolinate + NAD(+) + H2O = (2S,4S)-4-hydroxy-2,3,4,5-tetrahydrodipicolinate + NADH + H(+) [RHEA:35323]
  (S)-2,3,4,5-tetrahydrodipicolinate + NADP(+) + H2O = (2S,4S)-4-hydroxy-2,3,4,5-tetrahydrodipicolinate + NADPH + H(+) [RHEA:35331]

Sub-pathway: LL-2,6-diaminopimelate from (S)-tetrahydrodipicolinate (succinylase route)
Step 1 of 3: 2,3,4,5-tetrahydropyridine-2,6-dicarboxylate N-succinyltransferase (EC 2.3.1.117). Genes: dapD (E1267_16415, A0A4R4NHW6)
  (S)-2,3,4,5-tetrahydrodipicolinate + succinyl-CoA + H2O = (S)-2-succinylamino-6-oxoheptanedioate + CoA [RHEA:17325]
Step 3 of 3: succinyl-diaminopimelate desuccinylase (EC 3.5.1.18). Genes: E1267_35000 (A0A4V2XIW2)
  N-succinyl-(2S,6S)-2,6-diaminopimelate + H2O = (2S,6S)-2,6-diaminopimelate + succinate [RHEA:22608]

Sub-pathway: DL-2,6-diaminopimelate from LL-2,6-diaminopimelate
Step 1 of 1: diaminopimelate epimerase (EC 5.1.1.7). Genes: dapF (E1267_14435, A0A4V2XKL9)
  (2S,6S)-2,6-diaminopimelate = meso-2,6-diaminopimelate [RHEA:15393]

Sub-pathway: L-lysine from DL-2,6-diaminopimelate
Step 1 of 1: diaminopimelate decarboxylase (EC 4.1.1.20). Genes: lysA (E1267_19940, A0A4V2XK70)
  meso-2,6-diaminopimelate + H(+) = L-lysine + CO2 [RHEA:15101]

Pathway: L-lysine biosynthesis via DAP pathway (amino-acid biosynthesis) in Nonomuraea longispora.
